L-methionine biosynthesis via de novo pathway in Bacteriovorax stolpii

Class: Amino-acid biosynthesis. Proteins placed by automatic annotation (unreviewed entries).

Sub-pathway: L-homoserine from L-aspartate
Step 1 of 3: aspartate kinase (EC 2.7.2.4). Genes: C0V70_06765 (A0A2K9NST7), C0V70_09450 (A0A2K9NTB7)
  L-aspartate + ATP = 4-phospho-L-aspartate + ADP [RHEA:23776]
Step 2 of 3: aspartate-semialdehyde dehydrogenase (EC 1.2.1.11). Genes: asd (C0V70_09445, A0A2K9NU96)
  L-aspartate 4-semialdehyde + phosphate + NADP(+) = 4-phospho-L-aspartate + NADPH + H(+) [RHEA:24284]

Sub-pathway: L-methionine from L-homocysteine (MetH route)
Step 1 of 1: methionine synthase (EC 2.1.1.13). Genes: C0V70_01540 (A0A2K9NMQ9)
  (6S)-5-methyl-5,6,7,8-tetrahydrofolate + L-homocysteine = (6S)-5,6,7,8-tetrahydrofolate + L-methionine [RHEA:11172]
